# Thiamine metabolism - Oceaniferula spumae
KEGG pathway osu00730
Organism: Oceaniferula spumae (Prokaryotes > Bacteria > Verrucomicrobiota > Oceaniferula)
The steps and any description are KEGG's general ones. This genome's genes are matched to them by orthology.
Class: Metabolism > Metabolism of cofactors and vitamins

## Thiamine biosynthesis, prokaryotes, AIR (+ DXP/tyrosine) => TMP/TPP (module M00127, partly present)
1) Sulfur-carrier protein => Adenylyl-[sulfur-carrier protein]. Reaction R07459. No gene is listed for this step.
2) Adenylyl-[sulfur-carrier protein] => Thiocarboxy-[sulfur-carrier protein]. Reaction R07461. No gene is listed for this step.
3) New starting compound: L-Tyrosine => Iminoglycine. L-Tyrosine + S-Adenosyl-L-methionine + Reduced acceptor <=> Iminoglycine + 4-Cresol + 5'-Deoxyadenosine + L-Methionine + Acceptor (R10246, EC 4.1.99.19). Catalysed by 2-iminoacetate synthase: thiH (NT6N_09960).
4) 1-Deoxy-D-xylulose 5-phosphate + Iminoglycine + Thiocarboxy-[sulfur-carrier protein] => 2-[(2R,5Z)-2-Carboxy-4-methylthiazol-5(2H)-ylidene]ethyl phosphate. 1-Deoxy-D-xylulose 5-phosphate + Iminoglycine + Thiocarboxy-[sulfur-carrier protein] <=> 2-[(2R,5Z)-2-Carboxy-4-methylthiazol-5(2H)-ylidene]ethyl phosphate + Sulfur-carrier protein + 2 H2O (R10247, EC 2.8.1.10). Catalysed by thiazole synthase: thiG (NT6N_06040).
5) 2-[(2R,5Z)-2-Carboxy-4-methylthiazol-5(2H)-ylidene]ethyl phosphate => 2-(2-Carboxy-4-methylthiazol-5-yl)ethyl phosphate. Reaction R09977. No gene is listed for this step.
6) New starting compound: Aminoimidazole ribotide => 4-Amino-2-methyl-5-(phosphooxymethyl)pyrimidine. Aminoimidazole ribotide + S-Adenosyl-L-methionine <=> 4-Amino-2-methyl-5-(phosphooxymethyl)pyrimidine + 5'-Deoxyadenosine + L-Methionine + Formate + CO (R03472, EC 4.1.99.17). Catalysed by phosphomethylpyrimidine synthase: thiC (NT6N_11080).
7) 4-Amino-2-methyl-5-(phosphooxymethyl)pyrimidine => 4-Amino-5-hydroxymethyl-2-methylpyrimidine diphosphate. ATP + 4-Amino-2-methyl-5-(phosphooxymethyl)pyrimidine <=> ADP + 4-Amino-5-hydroxymethyl-2-methylpyrimidine diphosphate (R04509, EC 2.7.4.7). Catalysed by hydroxymethylpyrimidine/phosphomethylpyrimidine kinase: NT6N_14440.
8) 4-Amino-5-hydroxymethyl-2-methylpyrimidine diphosphate + 2-(2-Carboxy-4-methylthiazol-5-yl)ethyl phosphate => Thiamin monophosphate. 4-Amino-5-hydroxymethyl-2-methylpyrimidine diphosphate + 2-(2-Carboxy-4-methylthiazol-5-yl)ethyl phosphate <=> Thiamin monophosphate + Diphosphate + CO2 (R10712, EC 2.5.1.3). Catalysed by thiamine-phosphate pyrophosphorylase: thiE (NT6N_11750).
9) Thiamin monophosphate => Thiamin diphosphate. ATP + Thiamin monophosphate <=> ADP + Thiamin diphosphate (R00617, EC 2.7.4.16). Catalysed by thiamine-monophosphate kinase: thiL (NT6N_00160).

## Thiamine salvage pathway, HMP/HET => TMP (module M00899, partly present)
1) 5-(2-Hydroxyethyl)-4-methylthiazole => 4-Methyl-5-(2-phosphooxyethyl)thiazole. Reaction R04448. No gene is listed for this step.
2) New starting compound: 4-Amino-5-hydroxymethyl-2-methylpyrimidine => 4-Amino-2-methyl-5-(phosphooxymethyl)pyrimidine. ATP + 4-Amino-5-hydroxymethyl-2-methylpyrimidine <=> ADP + 4-Amino-2-methyl-5-(phosphooxymethyl)pyrimidine (R03471, EC 2.7.1.49). Catalysed by hydroxymethylpyrimidine/phosphomethylpyrimidine kinase: NT6N_14440.
3) 4-Amino-2-methyl-5-(phosphooxymethyl)pyrimidine => 4-Amino-5-hydroxymethyl-2-methylpyrimidine diphosphate. Reaction R04509 (NT6N_14440), as in step 7 of module M00127.
4) 4-Amino-5-hydroxymethyl-2-methylpyrimidine diphosphate + 4-Methyl-5-(2-phosphooxyethyl)thiazole => Thiamin monophosphate. 4-Amino-5-hydroxymethyl-2-methylpyrimidine diphosphate + 4-Methyl-5-(2-phosphooxyethyl)thiazole <=> Diphosphate + Thiamin monophosphate (R03223, EC 2.5.1.3). Catalysed by thiamine-phosphate pyrophosphorylase: thiE.

## Further reactions
  Glycine => Iminoglycine. Glycine + Oxygen <=> Iminoglycine + Hydrogen peroxide (R07463, EC 1.4.3.19). Catalysed by glycine oxidase: NT6N_34190.
  Thiamin monophosphate => Thiamine. Thiamin monophosphate + H2O <=> Thiamine + Orthophosphate (R02135, EC 3.1.3.100). Catalysed by ribosome biogenesis GTPase / thiamine phosphate phosphatase: rsgA (NT6N_07360).
  Thiamin diphosphate => Thiamin monophosphate. Thiamin diphosphate + H2O <=> Thiamin monophosphate + Orthophosphate (R00615, EC 3.6.1.-). Catalysed by ribosome biogenesis GTPase / thiamine phosphate phosphatase: rsgA.
  D-Glyceraldehyde 3-phosphate + Pyruvate => 1-Deoxy-D-xylulose 5-phosphate. Pyruvate + D-Glyceraldehyde 3-phosphate <=> 1-Deoxy-D-xylulose 5-phosphate + CO2 (R05636, EC 2.2.1.7). Catalysed by 1-deoxy-D-xylulose-5-phosphate synthase: dxs1 (NT6N_12600).
  [Enzyme]-cysteine + L-Cysteine => [Enzyme]-S-sulfanylcysteine. [Enzyme]-cysteine + L-Cysteine <=> [Enzyme]-S-sulfanylcysteine + L-Alanine (R07460, EC 2.8.1.7). Catalysed by cysteine desulfurase: NT6N_17440.
